Thymidylate biosynthesis in Lancefieldella parvula DSM 20469

Genome GCF_000024225.1 (Actinomycetota); 5 of 7 orthologous groups present.

- NrdD, Anaerobic ribonucleoside-triphosphate reductase (COG1328; EC 1.1.98.6): APAR_RS05755 (WP_012809209.1, 740 aa)
  a ribonucleoside 5'-triphosphate + formate + H(+) = a 2'-deoxyribonucleoside 5'-triphosphate + CO2 + H2O
- Dcd, dCTP deaminase (COG0717; EC 3.5.4.13): APAR_RS05105 (WP_012809079.1, 185 aa)
  dCTP + H2O + H(+) = dUTP + NH4(+)
- Dut, dUTP pyrophosphatase (dUTPase) (COG0756; EC 3.6.1.23): APAR_RS03950 (WP_012808853.1, 149 aa)
  dUTP + H2O = dUMP + diphosphate + H(+)
- ThyA, Thymidylate synthase (COG0207; EC 2.1.1.45): APAR_RS03260 (WP_012808719.1, 282 aa)
  dUMP + (6R)-5,10-methylene-5,6,7,8-tetrahydrofolate = 7,8-dihydrofolate + dTMP
- Tmk, Thymidylate kinase (COG0125; EC 2.7.4.9): APAR_RS05595 (WP_012809177.1, 219 aa)
  dTMP + ATP = dTDP + ADP
Not found in this genome: Dut2 (COG4508), ThyX (COG1351)
